Organism: Zea mays Ky21
Source: MaizeGDB_E2P2_Ky21 E2P2 pathway table (computationally predicted pathway/genome database)

Steps:
1. pseudouridine + ATP => H+ + pseudouridine 5'-phosphate + ADP (EC 2.7.1.83)
   enzyme: pseudouridine kinase, encoded by Zm00031ab360360
2. H2O + pseudouridine 5'-phosphate => D-ribofuranose 5-phosphate + uracil (EC 4.2.1.70)
   enzyme: pseudouridylate synthase, encoded by Zm00031ab261780

Genes (2): Zm00031ab360360, Zm00031ab261780

Pathway name: pseudouridine degradation

Identifier: PWY-6019
Pathway class: Purine Nucleotide Degradation
Evidence in the reference record: computational

Summary (from the reference record of this pathway):
A bewildering number of post-transcriptional modifications are introduced into cellular RNAs by different enzymes [PMID 12581659]. The most abundant post-transcriptional nucleobase modification in cellular RNAs is the isomerization of uridine to pseudouridine, which is carried out by the enzyme pseudouridine synthase in a reaction that does not require any cofactors. In pseudouridine uracil is bound to the to ribose through C5 rather than through N1 as is the case for uridine. The synthase severs the normal glycosidic C-N bond of uridine, flips the uracil moiety along its N3-C6 axis, and forms a glycosidic C-C bond with C5. Pseudouridine is one of few molecules that have a glycosidic C-C bond.

Pseudouridine synthases belong to four different families, which are represented in Escherichia coli by the truA, truB, rluA and rsuA. The only sequence element that is absolutely conserved among the four families of enzymes is a catalytic aspartic acid [PMID 9425056, 11720289, 10428788].

Pseudouridylation is found in organisms from all kingdoms. Mammalian rRNA contains about 100 pseudouridines per ribosome, and tRNAs contain an average of 3 - 4 pseudouridines. While many eukaryotes possess the ability to degrade pseudouridine, mammals appear to have lost this ability, and pseudouridine is excreted in their urine.

Pseudouridine has been shown to serve as a source of uracil for a strain of Escherichia coli that is deficient in pyrimidine synthesis [PMID 4882030]. It was shown that pseudouridine was first phosphorylated by a kinase to pseudouridine 5'-phosphate [PMID 4334133], followed by hydrolysis to D-ribose 5-phosphate and uracil [PMID 4912525]. The genes encoding these two enzymes have been discovered in Escherichia coli UTI89, a uropathogenic strain [PMID 18591240]. The genes were cloned, and the enzymes were purified and characterized, conforming the proposed function.

Similar genes were found in the genomes of many bacteria and almost all eukaryotes [PMID 18591240].
